RNA processing > organelle machinery > pre-mRNA splicing > plastidial RNA splicing > group-II intron splicing > splicing factor (PBF2)
Oryza alta, MapMan bin assignment (PLAZA 5.0)

Identifier: 16.11.4.1.1.12
Parent bin: RNA processing > organelle machinery > pre-mRNA splicing > plastidial RNA splicing > group-II intron splicing

Genes assigned to this bin (2):
- GWHGAZTO049355
- GWHGAZTO095977
